# Protein homeostasis > ubiquitin-proteasome system > ubiquitin-fold protein conjugation > RUB/NEDD8 conjugation (neddylation) > RUB ligase E3 activities > RUB ligase E3 protein (DCN1)

Organism: Solanum lycopersicum
Source: MapMan bin assignment (PLAZA 5.0)

Genes assigned to this bin (2):
- LOC101253207 (uncharacterized LOC101253207)
- Solyc12g017310.3

Identifier: 19.2.2.3.4.2
Parent bin: Protein homeostasis > ubiquitin-proteasome system > ubiquitin-fold protein conjugation > RUB/NEDD8 conjugation (neddylation) > RUB ligase E3 activities
